Exchange and demand reactions in unclassified Clostridium (metagenomic species pangenome msp_1601)
Subsystem of Gut microbiome atlas model msp_1601, a genome-scale metabolic model of unclassified Clostridium (metagenomic species pangenome msp_1601). It holds 129 reactions.

Boundary reactions, boundary, both ways: Cl-; Cu2+; Mg; Ca2+; H2O; H2; Fe2+; fe3; L-Alanine; L-Arginine; L-Asparagine; L-Aspartate; L-Cysteine; L-Glutamate; L-Glutamine; L-Histidine; L-Isoleucine; L-Leucine; L-Lysine; L-Methionine; L-Phenylalanine; L-Threonine; L-Tryptophan; L-Tyrosine; L-Valine; Glycine; L-Proline; Mn2+; Co2+; Folate; H+; Zn2+; L-Serine.
Boundary reactions, boundary, closed by default: Sulfate; Nitrite; O2; H2S; Allantoin; Amylotriose; BIOT; Cytidine; Cytosine; D-Alanine; Deoxyguanosine; Deoxyinosine; Deoxyuridine; Glycerol; GSH; Guanine; Homocysteine; L-Inositol; Ornithine; PPi; XAN; 5'-Deoxyadenosine; Calomide; Cbl; Citrate; Cys-Gly; Maltohexaose; Methanol; N-Acetyl-D-glucosamine; Putrescine; Salicin; Sorbitol; Spermidine; Thiamin; TRHL; Ursin; Adenine; Nicotinamide; D-Glutamate; N-Acetyl-D-mannosamine; Siroheme; Menaquinone 7; 2-Demethylmenaquinone 8; Menaquinone 8; Ubiquinone-8; ABEE; Nicotinamide ribonucleotide; L-Fucose; Arabinan; Amylose; Melitose; H2O2; NO; Sulfite.
Boundary reactions, boundary, leaves the system: NH3; Biomass; Butyrate; Ethanol; Formate; Propionate; CO2; Acetate; Succinate; Acetaldehyde; Acetoacetate; Formaldehyde; Fumarate; Isovaleric acid.
Boundary reactions, boundary, enters the system: Phosphate; D-Glucose; Adenosine; AMP; Deoxyadenosine; Deoxycytidine; D-Ribose; Heme; HYXN; Inosine; LACT; L-Arabinose; Maltose; Niacin; Pyridoxal; Riboflavin; Sucrose; Thymidine; Uracil; Uridine; Nitrate; PAN; D-Fructose; D-Mannose; beta D-Galactose; Starch; Melibiose; N2.